Organism: Helianthus annuus
Source: MapMan bin assignment (PLAZA 5.0)

Genes assigned to this bin (4):
HanXRQChr04g0127991, HanXRQChr16g0505731, HanXRQChr10g0307161, HanXRQChr13g0410301

MapMan bin: Cytoskeleton organisation > microfilament network > actin organisation > regulator protein (CAP1)
Identifier: 20.2.3.2
Parent bin: Cytoskeleton organisation > microfilament network > actin organisation
